Clusters of the STRING functional association network
Organism: Nitratireductor aquibiodomus

Mixed, incl. ThiF family, and Xylose isomerase-like, TIM barrel domain: A33O_02628; A33O_02633; A33O_02643; GCA_001696575_02309; A33O_02648; A33O_02653
Mixed, incl. Substrate binding domain of ABC-type glycine betaine transport system, and ROK family: GCA_001696575_02851; GCA_001696575_02852; GCA_001696575_02853; GCA_001696575_02854; GCA_001696575_02856
Mixed, incl. beta-Alanine metabolism, and Amidase, carbamoylase-type: A33O_04700; A33O_04705; A33O_04815; A33O_23705; A33O_23700; A33O_09459; A33O_09464; A33O_09469
Mixed, incl. Xylene degradation, and Aldehyde dehydrogenase family: GCA_001696575_01183; A33O_16392; A33O_16377; nadX; A33O_16367; A33O_16357; A33O_16352; A33O_23024; A33O_23029; A33O_23034; A33O_23039; A33O_23044; A33O_23049; A33O_23054; A33O_23059; A33O_23064; A33O_23069; A33O_06547; A33O_06542; A33O_06527; GCA_001696575_01746; GCA_001696575_01747; GCA_001696575_01748; GCA_001696575_01749; GCA_001696575_01750; GCA_001696575_01751; GCA_001696575_01752; GCA_001696575_01753; GCA_001696575_01754; fmt; A33O_09254; A33O_17054
Mostly uncharacterized, incl. Aldehyde dehydrogenase, cysteine active site, and Tryptophan halogenase: GCA_001696575_01183; A33O_16392; A33O_16377; nadX; A33O_16367; A33O_16357; A33O_16352; A33O_23024; A33O_23029; A33O_23034; A33O_23039; A33O_23044; A33O_23049; A33O_23054; A33O_23059; A33O_23064; A33O_23069; fmt; A33O_17054
Mostly uncharacterized, incl. Thiamine pyrophosphate enzyme, and Flavodoxin/nitric oxide synthase: GCA_001696575_01183; A33O_16392; nadX; A33O_16367; A33O_16357; A33O_16352; A33O_23024; A33O_23029; A33O_23034; A33O_23039; A33O_23044; A33O_23049
Mixed, incl. Thiamine pyrophosphate enzyme, and Flavodoxin/nitric oxide synthase: GCA_001696575_01183; A33O_16392; nadX; A33O_16367; A33O_16357; A33O_16352
Excinuclease ABC activity, and DNA helicase, UvrD/REP type: ligA; A33O_05960; uvrB; uvrA; uvrC
Mixed, incl. Xylene degradation, and Short repeat of unknown function (DUF308): A33O_06547; A33O_06542; A33O_06527; GCA_001696575_01746; GCA_001696575_01747; GCA_001696575_01748; GCA_001696575_01749; GCA_001696575_01750; GCA_001696575_01751; GCA_001696575_01752; GCA_001696575_01753; GCA_001696575_01754; A33O_09254
Xylene degradation, and HpcH/HpaI aldolase/citrate lyase family: A33O_06527; GCA_001696575_01746; GCA_001696575_01747; GCA_001696575_01748; GCA_001696575_01749; GCA_001696575_01750
Mixed, incl. HpcH/HpaI aldolase/citrate lyase family, and Oxidoreductase activity, acting on paired donors, with incorporation or reduction of molecular oxygen: GCA_001696575_03359; A33O_17374; A33O_17389; A33O_17404; A33O_17409
Mixed, incl. Formamidase activity, and Nucleobase transport: A33O_05335; GCA_001696575_02875; A33O_05350; A33O_05355; A33O_05360; A33O_05380
Mixed, incl. Glutathione S-transferase, N-terminal domain, and Nitroreductase: A33O_08646; A33O_08641; GCA_001696575_00982; A33O_11622; A33O_19966; A33O_19976
Mixed, incl. Purine nucleobase metabolic process, and Furfural degradation: GCA_001696575_00517; GCA_001696575_00518; A33O_01602; GCA_001696575_00520; A33O_12299; A33O_12304; A33O_12314; A33O_12319; A33O_12324; A33O_12329; A33O_12334; A33O_12339; A33O_12344; A33O_12349; allA; A33O_12359; A33O_00935; A33O_00930; A33O_00920; A33O_11937; GCA_001696575_02533; GCA_001696575_02534; A33O_17289; A33O_17294; A33O_17299; A33O_17304; A33O_17309; A33O_17314; A33O_02089; A33O_02084; A33O_02079; GCA_001696575_03999; A33O_19314; A33O_19309; A33O_19304; A33O_19299; A33O_19294; A33O_09964
Mixed, incl. Purine nucleobase metabolic process, and Furfural degradation: A33O_12299; A33O_12304; A33O_12314; A33O_12319; A33O_12324; A33O_12329; A33O_12334; A33O_12339; A33O_12344; A33O_12349; allA; A33O_12359; A33O_00935; A33O_00930; A33O_00920; A33O_11937; GCA_001696575_02533; GCA_001696575_02534; A33O_17289; A33O_17294; A33O_17299; A33O_17304; A33O_17309; A33O_17314; A33O_02089; A33O_02084; GCA_001696575_03999; A33O_19314; A33O_19309; A33O_19304; A33O_19299; A33O_19294; A33O_09964
Mixed, incl. Furfural degradation, and Purine ribonucleoside salvage: A33O_00935; A33O_00930; A33O_00920; A33O_11937; GCA_001696575_02533; GCA_001696575_02534; A33O_17289; A33O_17294; A33O_17299; A33O_17304; A33O_17309; A33O_17314; A33O_02089; A33O_02084; GCA_001696575_03999; A33O_19314; A33O_19309; A33O_19304; A33O_19299; A33O_19294; A33O_09964
Furfural degradation, and Purine nucleobase metabolic process: A33O_00935; A33O_00930; A33O_00920; A33O_11937; GCA_001696575_02533; GCA_001696575_02534; A33O_17289; A33O_17294; A33O_17299; A33O_17304; A33O_17309; A33O_17314; A33O_02089; A33O_02084; A33O_09964
Furfural degradation, and Iron-sulfur cluster binding domain of dihydroorotate dehydrogenase B: GCA_001696575_02533; GCA_001696575_02534; A33O_02089; A33O_02084; A33O_09964
Hypoxanthine catabolic process, and Uncharacterised protein family CoxE-like: A33O_17294; A33O_17299; A33O_17304; A33O_17309; A33O_17314
Mixed, incl. NAD catabolic process, and Xanthine dehydrogenase activity: GCA_001696575_03999; A33O_19314; A33O_19309; A33O_19304; A33O_19299
Purine nucleobase metabolic process, and Aldehyde oxidase/xanthine dehydrogenase: A33O_12299; A33O_12304; A33O_12314; A33O_12319; A33O_12324; A33O_12329; A33O_12334; A33O_12339; A33O_12344; A33O_12349; allA; A33O_12359
Mixed, incl. Aldehyde oxidase/xanthine dehydrogenase, and XdhC- CoxI: A33O_12299; A33O_12304; A33O_12324; A33O_12329; A33O_12334; A33O_12339
DNA-directed DNA polymerase activity, and RNA-DNA hybrid ribonuclease activity: dnaE; A33O_17889; A33O_14627; rnhA; rnhB; dnaQ; holA; priA; dnaX; A33O_00090; A33O_05640
Mixed, incl. This entry represents the C-terminal ligand binding domain of many members of the GntR family. This domain probably binds to a range of effector molecules that regulate the transcription of genes through the action of the N-terminal DNA-binding ..., and Cell activation: GCA_001696575_00818; GCA_001696575_00820; GCA_001696575_00822; mdoD; A33O_21241; A33O_21236; A33O_21231; A33O_21226; A33O_21221; A33O_21216; A33O_21211; A33O_21206; A33O_12449; GCA_001696575_01755; A33O_06437; A33O_01305; A33O_10431; A33O_10421; GCA_001696575_02545; GCA_001696575_02838; A33O_23619; A33O_23614; A33O_23609; A33O_23599; A33O_23594; A33O_14165; A33O_14160; A33O_04346; A33O_03423; A33O_03153; A33O_02259; GCA_001696575_03988; A33O_01944; A33O_01939; A33O_01934; A33O_01929
Mixed, incl. This entry represents the C-terminal ligand binding domain of many members of the GntR family. This domain probably binds to a range of effector molecules that regulate the transcription of genes through the action of the N-terminal DNA-binding ..., and BioY family: mdoD; A33O_21241; A33O_21236; A33O_21231; A33O_21226; A33O_21221; A33O_21216; A33O_21211; A33O_21206; A33O_12449; GCA_001696575_01755; A33O_06437; A33O_01305; A33O_10421; GCA_001696575_02545; GCA_001696575_02838; A33O_03423; A33O_03153; A33O_02259; GCA_001696575_03988; A33O_01944; A33O_01939; A33O_01934; A33O_01929
This entry represents the C-terminal ligand binding domain of many members of the GntR family. This domain probably binds to a range of effector molecules that regulate the transcription of genes through the action of the N-terminal DNA-binding ..., and ABC transporter, lipoprotein release, LolD-like: A33O_12449; GCA_001696575_01755; A33O_06437; A33O_01305; A33O_10421; GCA_001696575_02545; GCA_001696575_02838; A33O_03423; A33O_03153; A33O_02259; GCA_001696575_03988; A33O_01944; A33O_01939; A33O_01934; A33O_01929
This entry represents the C-terminal ligand binding domain of many members of the GntR family. This domain probably binds to a range of effector molecules that regulate the transcription of genes through the action of the N-terminal DNA-binding ...: A33O_12449; GCA_001696575_01755; A33O_06437; A33O_01305; A33O_10421; GCA_001696575_02545; GCA_001696575_02838; A33O_03423; A33O_03153; A33O_02259
This entry represents the C-terminal ligand binding domain of many members of the GntR family. This domain probably binds to a range of effector molecules that regulate the transcription of genes through the action of the N-terminal DNA-binding ...: GCA_001696575_01755; A33O_06437; GCA_001696575_02838; A33O_03153; A33O_02259
DNA polymerase complex: dnaE; A33O_17889; holA; dnaX; A33O_05640
Mixed, incl. ABC transporter, lipoprotein release, LolD-like, and GntR, C-terminal: GCA_001696575_03988; A33O_01944; A33O_01939; A33O_01934; A33O_01929
Mixed, incl. BioY family, and Cold shock, CspA: A33O_21226; A33O_21221; A33O_21216; A33O_21211; A33O_21206
Mixed, incl. Cell activation, and Metallodipeptidase activity: GCA_001696575_00818; GCA_001696575_00820; GCA_001696575_00822; A33O_10431; A33O_23619; A33O_23614; A33O_23609; A33O_23599; A33O_23594; A33O_14165; A33O_14160; A33O_04346
Cell activation, and Mandelate racemase/muconate lactonizing enzyme, N-terminal domain: A33O_23614; A33O_23609; A33O_23599; A33O_23594; A33O_14165
Metallodipeptidase activity, and Malate/L-lactate dehydrogenase: GCA_001696575_00818; GCA_001696575_00820; GCA_001696575_00822; A33O_10431; A33O_04346
Mixed, incl. Bacterial transcriptional regulator, and Ketone body metabolic process: GCA_001696575_00150; GCA_001696575_00350; GCA_001696575_00819; A33O_16402; A33O_12379; GCA_001696575_01546; GCA_001696575_01547; GCA_001696575_01561; GCA_001696575_01562; GCA_001696575_01565; GCA_001696575_01566; A33O_10476; GCA_001696575_02223; A33O_10471; A33O_10466; A33O_10461; A33O_02623; GCA_001696575_02794; A33O_20286; A33O_19614; A33O_06847; A33O_06852; GCA_001696575_03413; A33O_03623; A33O_03343; A33O_02069; A33O_02064; GCA_001696575_04067; A33O_10104
Mixed, incl. Bacterial transcriptional regulator, and Atrazine degradation: GCA_001696575_00150; GCA_001696575_00819; A33O_16402; A33O_12379; GCA_001696575_01561; GCA_001696575_01562; GCA_001696575_01565; GCA_001696575_01566; A33O_10476; GCA_001696575_02223; A33O_10471; A33O_10466; A33O_10461; A33O_02623; A33O_03623; A33O_03343; A33O_02069; A33O_02064; GCA_001696575_04067
Helix_turn_helix isocitrate lyase regulation, and Atrazine degradation: GCA_001696575_00150; GCA_001696575_00819; A33O_16402; A33O_12379; GCA_001696575_01561; GCA_001696575_01562; GCA_001696575_01565; GCA_001696575_01566; A33O_02623; A33O_03623; A33O_03343; A33O_02069; GCA_001696575_04067
Helix_turn_helix isocitrate lyase regulation: GCA_001696575_00819; A33O_12379; A33O_03623; A33O_03343; A33O_02069
Mixed, incl. Protein of unknown function, DUF, and Endoribonuclease L-PSP/chorismate mutase-like: A33O_10476; GCA_001696575_02223; A33O_10471; A33O_10466; A33O_10461
Ketone body metabolic process, and Isochorismatase-like: GCA_001696575_00350; GCA_001696575_01546; GCA_001696575_01547; GCA_001696575_02794; A33O_20286; A33O_19614; A33O_06847; A33O_06852; GCA_001696575_03413; A33O_10104
